Heparan sulfate degradation in Seriola lalandi dorsalis
Subsystem of 1841481 (GEMsforTrophicLevels), a genome-scale metabolic model of Seriola lalandi dorsalis. It holds 30 reactions and 14 genes.

1. HMR_7225, EC 3.2.1.166
   H2O + heparan sulfate proteoglycan => [protein]-L-serine + heparan sulfate, free chain  (lysosome)
   Genes: hpse2

2. HMR_7226, EC 3.1.6.14
   H2O + heparan sulfate, free chain => H+ + heparan sulfate, degradation product 1 + sulfate  (lysosome)
   Genes: gnsa

3. HMR_7227, EC 3.10.1.1
   H2O + heparan sulfate, degradation product 1 => H+ + heparan sulfate, degradation product 2 + sulfate  (lysosome)
   Genes: sgsh

4. HMR_7228, EC 2.3.1.78
   acetyl-CoA [cytosol] + heparan sulfate, degradation product 2 [lysosome] => CoA [cytosol] + H+ [lysosome] + heparan sulfate, degradation product 3 [lysosome]
   Genes: hgsnat

5. HMR_7229, EC 3.2.1.50
   H2O + heparan sulfate, degradation product 3 => heparan sulfate, degradation product 4 + N-acetylglucosamine  (lysosome)
   Genes: naglu

6. HMR_7230, EC 3.2.1.76
   H2O + heparan sulfate, degradation product 4 => heparan sulfate, degradation product 5 + L-iduronic acid  (lysosome)
   Genes: idua

7. HMR_7231, EC 3.1.6.14
   H2O + heparan sulfate, degradation product 5 => H+ + heparan sulfate, degradation product 6 + sulfate  (lysosome)
   Genes: gnsa

8. HMR_7232, EC 3.10.1.1
   H2O + heparan sulfate, degradation product 6 => H+ + heparan sulfate, degradation product 7 + sulfate  (lysosome)
   Genes: sgsh

9. HMR_7233, EC 2.3.1.78
   acetyl-CoA [cytosol] + heparan sulfate, degradation product 7 [lysosome] => CoA [cytosol] + H+ [lysosome] + heparan sulfate, degradation product 8 [lysosome]
   Genes: hgsnat

10. HMR_7234, EC 3.2.1.50
   H2O + heparan sulfate, degradation product 8 => heparan sulfate, degradation product 9 + N-acetylglucosamine  (lysosome)
   Genes: naglu

11. HMR_7235, EC 3.2.1.31
   H2O + heparan sulfate, degradation product 9 => glucuronate + heparan sulfate, degradation product 10  (lysosome)
   Genes: LOC111658081 or gusb or kl

12. HMR_7236
   H2O + heparan sulfate, degradation product 10 => H+ + heparan sulfate, degradation product 11 + sulfate  (lysosome)

13. HMR_7237, EC 3.1.6.14
   H2O + heparan sulfate, degradation product 11 => H+ + heparan sulfate, degradation product 12 + sulfate  (lysosome)
   Genes: gnsa

14. HMR_7238, EC 3.10.1.1
   H2O + heparan sulfate, degradation product 12 => H+ + heparan sulfate, degradation product 13 + sulfate  (lysosome)
   Genes: sgsh

15. HMR_7239, EC 2.3.1.78
   acetyl-CoA [cytosol] + heparan sulfate, degradation product 13 [lysosome] => CoA [cytosol] + H+ [lysosome] + heparan sulfate, degradation product 14 [lysosome]
   Genes: hgsnat

16. HMR_7240, EC 3.2.1.50
   H2O + heparan sulfate, degradation product 14 => heparan sulfate, degradation product 15 + N-acetylglucosamine  (lysosome)
   Genes: naglu

17. HMR_7241, EC 3.1.6.13
   H2O + heparan sulfate, degradation product 15 => H+ + heparan sulfate, degradation product 16 + sulfate  (lysosome)
   Genes: ids

18. HMR_7242, EC 3.2.1.76
   H2O + heparan sulfate, degradation product 16 => heparan sulfate, degradation product 17 + L-iduronic acid  (lysosome)
   Genes: idua

19. HMR_7243
   H2O + heparan sulfate, degradation product 17 => H+ + heparan sulfate, degradation product 18 + sulfate  (lysosome)

20. HMR_7244, EC 3.10.1.1
   H2O + heparan sulfate, degradation product 18 => H+ + heparan sulfate, degradation product 19 + sulfate  (lysosome)
   Genes: sgsh

21. HMR_7245, EC 2.3.1.78
   acetyl-CoA [cytosol] + heparan sulfate, degradation product 19 [lysosome] => CoA [cytosol] + H+ [lysosome] + heparan sulfate, degradation product 20 [lysosome]
   Genes: hgsnat

22. HMR_7246, EC 3.2.1.50
   H2O + heparan sulfate, degradation product 20 => heparan sulfate, degradation product 21 + N-acetylglucosamine  (lysosome)
   Genes: naglu

23. HMR_7247, EC 3.1.6.13
   H2O + heparan sulfate, degradation product 21 => H+ + heparan sulfate, degradation product 22 + sulfate  (lysosome)
   Genes: ids

24. HMR_7248, EC 3.2.1.76
   H2O + heparan sulfate, degradation product 22 => heparan sulfate, degradation product 23 + L-iduronic acid  (lysosome)
   Genes: idua

25. HMR_7249
   H2O + heparan sulfate, degradation product 23 => H+ + heparan sulfate, degradation product 24 + sulfate  (lysosome)

26. HMR_7250, EC 3.2.1.50
   H2O + heparan sulfate, degradation product 24 => heparan sulfate, degradation product 25 + N-acetylglucosamine  (lysosome)
   Genes: naglu

27. HMR_7251
   3 H2O + heparan sulfate, degradation product 25 => D-xylose + 2 galactose + glucuronate  (lysosome)

28. HMR_7571, EC 3.2.1.31
   H2O + hyaluronate => glucuronate + hyaluronan degradation product 1  (lysosome)
   Genes: LOC111658081 or gusb or kl

29. HMR_7572, EC 3.2.1.52
   H2O + hyaluronan degradation product 1 => hyaluronan biosynthesis, precursor 1 + N-acetylglucosamine  (lysosome)
   Genes: LOC111653965 or hexb or hexd or hexa

30. HMR_7573
   2 H2O + hyaluronan biosynthesis, precursor 1 => glucuronate + N-acetylglucosamine  (lysosome)
   Genes: LOC111658081 or gusb

Genes: hpse2, gnsa, sgsh, hgsnat, naglu, idua, LOC111658081, gusb, kl, ids, LOC111653965, hexb, hexd, hexa